A KEGG organism pathway
Organism: Sinomonas puerhi (Prokaryotes > Bacteria > Actinomycetota > Sinomonas)
Genes are placed on KEGG's reference pathway by orthology. The organism may not use every step.

## Reactions
3-Cyano-L-alanine => gamma-Glutamyl-beta-cyanoalanine. 3-Cyano-L-alanine + L-Glutamate <=> gamma-Glutamyl-beta-cyanoalanine + H2O (R03970, EC 2.3.2.2). Catalysed by gamma-glutamyltranspeptidase / glutathione hydrolase: AB5L97_07945, ggt (AB5L97_16690).
3-Aminopropiononitrile => gamma-Glutamyl-beta-aminopropiononitrile. 3-Aminopropiononitrile + L-Glutamate <=> gamma-Glutamyl-beta-aminopropiononitrile + H2O (R03971, EC 2.3.2.2). Catalysed by gamma-glutamyltranspeptidase / glutathione hydrolase: AB5L97_07945, ggt.
Dhurrin => (S)-4-Hydroxymandelonitrile. Dhurrin + H2O <=> (S)-4-Hydroxymandelonitrile + beta-D-Glucose (R10035, EC 3.2.1.21). Catalysed by beta-glucosidase: AB5L97_13865.
Glycine <=> L-Serine. 5,10-Methylenetetrahydrofolate + Glycine + H2O <=> Tetrahydrofolate + L-Serine (R00945, EC 2.1.2.1). Catalysed by glycine hydroxymethyltransferase: glyA (AB5L97_04330), glyA (AB5L97_04755), glyA (AB5L97_06005).
Prunasin => Mandelonitrile. Prunasin + H2O <=> Mandelonitrile + D-Glucose (R02558, EC 3.2.1.21). Catalysed by beta-glucosidase: AB5L97_13865.
Amygdalin => Prunasin. Prunasin + D-Glucose <=> Amygdalin + H2O (R02985, EC 3.2.1.21). Catalysed by beta-glucosidase: AB5L97_13865.
Lotaustralin => (2R)-2-Hydroxy-2-methylbutanenitrile. Lotaustralin + H2O <=> (2R)-2-Hydroxy-2-methylbutanenitrile + beta-D-Glucose (R10039, EC 3.2.1.21). Catalysed by beta-glucosidase: AB5L97_13865.
Linamarin => Acetone cyanohydrin. Linamarin + H2O <=> Acetone cyanohydrin + beta-D-Glucose (R10040, EC 3.2.1.21). Catalysed by beta-glucosidase: AB5L97_13865.

Name of this pathway: Cyanoamino acid metabolism - Sinomonas puerhi
KEGG pathway spue00460
Class: Metabolism > Metabolism of other amino acids
